Pathway: Phenylalanine, tyrosine and tryptophan biosynthesis - Cyanobium gracile
KEGG pathway cgc00400
Organism: Cyanobium gracile (Prokaryotes > Bacteria > Cyanobacteriota > Cyanobium)
Genes are placed on KEGG's reference pathway by orthology. The organism may not use every step.
Class: Metabolism > Amino acid metabolism

Shikimate pathway, phosphoenolpyruvate + erythrose-4P => chorismate (module M00022, partly present):
1) Phosphoenolpyruvate + D-Erythrose 4-phosphate => 2-Dehydro-3-deoxy-D-arabino-heptonate 7-phosphate. Phosphoenolpyruvate + D-Erythrose 4-phosphate + H2O <=> 2-Dehydro-3-deoxy-D-arabino-heptonate 7-phosphate + Orthophosphate (R01826, EC 2.5.1.54). Catalysed by 3-deoxy-7-phosphoheptulonate synthase: Cyagr_2427.
2) 2-Dehydro-3-deoxy-D-arabino-heptonate 7-phosphate => 3-Dehydroquinate. 2-Dehydro-3-deoxy-D-arabino-heptonate 7-phosphate <=> 3-Dehydroquinate + Orthophosphate (R03083, EC 4.2.3.4). Catalysed by 3-dehydroquinate synthase: Cyagr_0647.
3) 3-Dehydroquinate <=> 3-Dehydroshikimate. 3-Dehydroquinate <=> 3-Dehydroshikimate + H2O (R03084, EC 4.2.1.10). Catalysed by 3-dehydroquinate dehydratase II: Cyagr_2987.
4) 3-Dehydroshikimate <=> Shikimate. Reaction R02413. No gene is listed for this step.
5) Shikimate => Shikimate 3-phosphate. ATP + Shikimate <=> ADP + Shikimate 3-phosphate (R02412, EC 2.7.1.71). Catalysed by shikimate kinase: Cyagr_2952.
6) Shikimate 3-phosphate <=> 5-O-(1-Carboxyvinyl)-3-phosphoshikimate. Phosphoenolpyruvate + Shikimate 3-phosphate <=> Orthophosphate + 5-O-(1-Carboxyvinyl)-3-phosphoshikimate (R03460, EC 2.5.1.19). Catalysed by 3-phosphoshikimate 1-carboxyvinyltransferase: Cyagr_0404.
7) 5-O-(1-Carboxyvinyl)-3-phosphoshikimate => Chorismate. 5-O-(1-Carboxyvinyl)-3-phosphoshikimate <=> Chorismate + Orthophosphate (R01714, EC 4.2.3.5). Catalysed by chorismate synthase: Cyagr_1880.

Tryptophan biosynthesis, chorismate => tryptophan (module M00023, partly present):
1) Chorismate => Anthranilate. Chorismate + Ammonia <=> Anthranilate + Pyruvate + H2O (R00985, EC 4.1.3.27). Catalysed by anthranilate synthase component I: Cyagr_1664. Alternatively: Chorismate + L-Glutamine <=> Anthranilate + Pyruvate + L-Glutamate (R00986, EC 4.1.3.27). Catalysed by anthranilate synthase component I: Cyagr_1664.
2) Anthranilate <=> N-(5-Phospho-D-ribosyl)anthranilate. N-(5-Phospho-D-ribosyl)anthranilate + Diphosphate <=> Anthranilate + 5-Phospho-alpha-D-ribose 1-diphosphate (R01073, EC 2.4.2.18). Catalysed by anthranilate phosphoribosyltransferase: Cyagr_0432.
3) N-(5-Phospho-D-ribosyl)anthranilate <=> 1-(2-Carboxyphenylamino)-1-deoxy-D-ribulose 5-phosphate (R03509, EC 5.3.1.24). Catalysed by phosphoribosylanthranilate isomerase: Cyagr_0033.
4) 1-(2-Carboxyphenylamino)-1-deoxy-D-ribulose 5-phosphate <=> Indoleglycerol phosphate. 1-(2-Carboxyphenylamino)-1-deoxy-D-ribulose 5-phosphate <=> Indoleglycerol phosphate + CO2 + H2O (R03508, EC 4.1.1.48). Catalysed by indole-3-glycerol phosphate synthase: Cyagr_1332.
5) Indoleglycerol phosphate <=> L-Tryptophan. L-Serine + Indoleglycerol phosphate <=> L-Tryptophan + D-Glyceraldehyde 3-phosphate + H2O (R02722, EC 4.2.1.20). Catalysed by tryptophan synthase alpha chain: Cyagr_3345; tryptophan synthase beta chain: Cyagr_2866.

Phenylalanine biosynthesis, chorismate => phenylpyruvate => phenylalanine (module M00024, partly present):
1) Chorismate <=> Prephenate (R01715, EC 5.4.99.5). Catalysed by chorismate mutase: Cyagr_1304.
2) Prephenate => Phenylpyruvate. Prephenate <=> Phenylpyruvate + H2O + CO2 (R01373, EC 4.2.1.51). Catalysed by prephenate dehydratase: Cyagr_1869.
3) Phenylpyruvate <=> L-Phenylalanine. L-Phenylalanine + 2-Oxoglutarate <=> Phenylpyruvate + L-Glutamate (R00694, EC 2.6.1.1, 2.6.1.9). Catalysed by aspartate aminotransferase: Cyagr_0685; histidinol-phosphate aminotransferase: Cyagr_2830.

Further reactions:
- 3-(4-Hydroxyphenyl)pyruvate <=> L-Tyrosine. L-Tyrosine + 2-Oxoglutarate <=> 3-(4-Hydroxyphenyl)pyruvate + L-Glutamate (R00734, EC 2.6.1.1, 2.6.1.9). Catalysed by aspartate aminotransferase: Cyagr_0685; histidinol-phosphate aminotransferase: Cyagr_2830.
- L-Arogenate => L-Tyrosine. L-Arogenate + NADP+ <=> L-Tyrosine + CO2 + NADPH + H+ (R00733, EC 1.3.1.78). Catalysed by arogenate dehydrogenase (NADP+): Cyagr_1800.
- L-Arogenate => L-Phenylalanine. L-Arogenate <=> L-Phenylalanine + H2O + CO2 (R00691, EC 4.2.1.51). Catalysed by prephenate dehydratase: Cyagr_1869.
- Indoleglycerol phosphate <=> Indole. Indoleglycerol phosphate <=> Indole + D-Glyceraldehyde 3-phosphate (R02340, EC 4.2.1.20). Catalysed by tryptophan synthase alpha chain: Cyagr_3345; tryptophan synthase beta chain: Cyagr_2866.
- Indole => L-Tryptophan. L-Serine + Indole <=> L-Tryptophan + H2O (R00674, EC 4.2.1.20). Catalysed by tryptophan synthase alpha chain: Cyagr_3345; tryptophan synthase beta chain: Cyagr_2866.
